L-histidine degradation into L-glutamate in Lutispora thermophila DSM 19022

Class: Amino-acid degradation. Proteins placed by automatic annotation (unreviewed entries).

Sub-pathway: N-formimidoyl-L-glutamate from L-histidine
Step 1 of 3: histidine ammonia-lyase (EC 4.3.1.3). Genes: hutH (SAMN02745176_00328, A0A1M6B8E0)
  L-histidine = trans-urocanate + NH4(+) [RHEA:21232]
Step 2 of 3: urocanate hydratase (EC 4.2.1.49). Genes: SAMN02745176_00723 (A0A1M6CDI2)
  4-imidazolone-5-propanoate = trans-urocanate + H2O [RHEA:13101]
Step 3 of 3: imidazolonepropionase (EC 3.5.2.7). Genes: hutI (SAMN02745176_00724, A0A1M6CDW3)
  4-imidazolone-5-propanoate + H2O = N-formimidoyl-L-glutamate [RHEA:23660]

Not placed at a step:
Other members. Genes: SAMN02745176_00528 (A0A1M6BTH1)
